Pathway: O-Antigen nucleotide sugar biosynthesis - Gavialis gangeticus (Gharial)
KEGG pathway ggn00541
Organism: Gavialis gangeticus (Gharial) (Eukaryotes > Animals > Reptiles > Crocodylia)
Projected from a reference pathway through KEGG orthologs, so not all of it need apply to this organism.
Class: Metabolism > Glycan biosynthesis and metabolism

[GDP-L-Fuc biosynthesis, GDP-Man => GDP-L-Fuc (module M01016, complete in this genome)]
Step 1: GDP-mannose => GDP-4-dehydro-6-deoxy-D-mannose. GDP-mannose <=> GDP-4-dehydro-6-deoxy-D-mannose + H2O (R00888, EC 4.2.1.47). Catalysed by GDPmannose 4,6-dehydratase: GMDS (109301011).
Step 2: GDP-4-dehydro-6-deoxy-D-mannose => GDP-L-fucose. GDP-L-fucose + NADP+ <=> GDP-4-dehydro-6-deoxy-D-mannose + NADPH + H+ (R05692, EC 1.1.1.271). Catalysed by GDP-L-fucose synthase: GFUS (109305252).

[Further reactions]
  UDP-glucose => UDP-glucuronate. UDP-glucose + H2O + 2 NAD+ <=> UDP-glucuronate + 2 NADH + 2 H+ (R00286, EC 1.1.1.22). Catalysed by UDPglucose 6-dehydrogenase: 109290199, UGDH (109303946).
  N-Acetylneuraminate 9-phosphate => N-Acetylneuraminate. N-Acetylneuraminate 9-phosphate + H2O <=> N-Acetylneuraminate + Orthophosphate (R01805, EC 3.1.3.29). Catalysed by N-acylneuraminate-9-phosphatase: NANP (109304741).
  N-Acetylneuraminate <=> CMP-N-acetylneuraminate. CTP + N-Acetylneuraminate <=> Diphosphate + CMP-N-acetylneuraminate (R01117, EC 2.7.7.43). Catalysed by N-acylneuraminate/3-deoxy-D-glycero-D-galacto-nononate cytidylyltransferase: CMAS (109296300).
  dTDP-glucose => dTDP-4-oxo-6-deoxy-D-glucose. dTDP-glucose <=> dTDP-4-oxo-6-deoxy-D-glucose + H2O (R06513, EC 4.2.1.46). Catalysed by dTDP-glucose 4,6-dehydratase: TGDS (109302761).
  3-Deoxy-D-glycero-D-galacto-non-2-ulopyranosonate => CMP-3-deoxy-D-glycero-D-galacto-non-2-ulopyranosonate. CTP + 3-Deoxy-D-glycero-D-galacto-non-2-ulopyranosonate <=> Diphosphate + CMP-3-deoxy-D-glycero-D-galacto-non-2-ulopyranosonate (R11441, EC 2.7.7.92). Catalysed by N-acylneuraminate/3-deoxy-D-glycero-D-galacto-nononate cytidylyltransferase: CMAS.
  D-Mannose 1-phosphate <=> GDP-mannose. GTP + D-Mannose 1-phosphate <=> Diphosphate + GDP-mannose (R00885, EC 2.7.7.13). Catalysed by mannose-1-phosphate guanylyltransferase: GMPPB (109288870), GMPPA (109301599).
  N-Glycoloyl-neuraminate <=> CMP-N-glycoloylneuraminate. CTP + N-Glycoloyl-neuraminate <=> Diphosphate + CMP-N-glycoloylneuraminate (R04215, EC 2.7.7.43). Catalysed by N-acylneuraminate/3-deoxy-D-glycero-D-galacto-nononate cytidylyltransferase: CMAS.
  Ferricytochrome b5 => Ferrocytochrome b5. NADH + 2 Ferricytochrome b5 <=> NAD+ + 2 Ferrocytochrome b5 + H+ (R00100, EC 1.6.2.2). Catalysed by cytochrome-b5 reductase: CYB5R5 (109286624), 109296326, 109299378, 109299903.
  N-Acetylneuraminate => N-Acetyl-D-mannosamine. N-Acetylneuraminate <=> N-Acetyl-D-mannosamine + Pyruvate (R01811, EC 4.1.3.3). Catalysed by N-acetylneuraminate lyase: NPL (109286937).
  D-Glucose 1-phosphate <=> UDP-glucose. UTP + D-Glucose 1-phosphate <=> Diphosphate + UDP-glucose (R00289, EC 2.7.7.9). Catalysed by UTP--glucose-1-phosphate uridylyltransferase: UGP2 (109296951).
  N-Acetyl-alpha-D-glucosamine 1-phosphate => UDP-N-acetyl-alpha-D-glucosamine. UTP + N-Acetyl-alpha-D-glucosamine 1-phosphate <=> Diphosphate + UDP-N-acetyl-alpha-D-glucosamine (R00416, EC 2.7.7.23). Catalysed by UDP-N-acetylglucosamine/UDP-N-acetylgalactosamine diphosphorylase: UAP1 (109287062), UAP1L1 (109292846).

[Modules complete in this genome]
  GDP-L-Fuc biosynthesis, GDP-Man => GDP-L-Fuc (M01016)
